Heme biosynthesis in Lancefieldella parvula DSM 20469

Genome GCF_000024225.1 (Actinomycetota); 3 of 14 orthologous groups present.

- GlnS, Glutamyl-tRNA synthetase (COG0008; EC 6.1.1.17): APAR_RS02595 (WP_012808593.1, 504 aa), APAR_RS06825 (WP_012809412.1, 311 aa)
  tRNA(Glu) + L-glutamate + ATP = L-glutamyl-tRNA(Glu) + AMP + diphosphate
- HemN, Coproporphyrinogen III oxidase, SAM-dependent (COG0635; EC 1.3.98.3): APAR_RS04105 (WP_012808885.1, 415 aa)
  coproporphyrinogen III + 2 S-adenosyl-L-methionine = protoporphyrinogen IX + 2 5'-deoxyadenosine + 2 L-methionine + 2 CO2
- FldA, Protoporphyrinogen IX dehydrogenase (menaquionone) (COG0716; EC 1.3.5.3): APAR_RS01130 (WP_012808304.1, 155 aa), APAR_RS01195 (WP_245526056.1, 143 aa), APAR_RS04955 (WP_012809050.1, 134 aa)
  protoporphyrinogen IX + 3 a quinone = protoporphyrin IX + 3 a quinol
Not found in this genome: HemA (COG0373), HemL (COG0001), HemB (COG0113), HemC (COG0181), HemD (COG1587), HemE (COG0407), HemF (COG0408), HemY (COG1232), HemJ (COG1981), HemH (COG0276), CysG2 (COG1648)
